Protein biosynthesis > ribosome biogenesis > rRNA biosynthesis > post-transcriptional rRNA modification > methylation > C/D small nucleolar ribonucleoprotein (snoRNP) rRNA methylation complex > auxiliary assembly component NUFIP
Ananas comosus, MapMan bin assignment (PLAZA 5.0)

Identifier: 17.1.1.2.1.5.5
Parent bin: Protein biosynthesis > ribosome biogenesis > rRNA biosynthesis > post-transcriptional rRNA modification > methylation > C/D small nucleolar ribonucleoprotein (snoRNP) rRNA methylation complex

Genes assigned to this bin (1):
- Aco012626
